Organism: Fontibacillus phaseoli. Proteins placed by automatic annotation (unreviewed entries).

Other members. Genes: lspA (DFP94_101435, A0A369BMM1)

Pathway: lipoprotein biosynthesis (signal peptide cleavage) (protein modification) in Fontibacillus phaseoli.
